A KEGG organism pathway
Organism: Gilliamella apicola (Prokaryotes > Bacteria > other Gammaproteobacteria > Gilliamella)
The steps and any description are KEGG's general ones. This genome's genes are matched to them by orthology.

Reaction sequence 1
(1) Ascorbate => L-Ascorbate 6-phosphate. Protein N(pi)-phospho-L-histidine + Ascorbate <=> Protein histidine + L-Ascorbate 6-phosphate (R07671, EC 2.7.1.194). Catalysed by ascorbate PTS system EIIA or EIIAB component: GAPWK_0366, GAPWK_2403; ascorbate PTS system EIIB component: GAPWK_2404; ascorbate PTS system EIIC component: GAPWK_0301, GAPWK_0364, GAPWK_2000.
(2) L-Ascorbate 6-phosphate => 3-Dehydro-L-gulonate 6-phosphate. L-Ascorbate 6-phosphate + H2O <=> 3-Dehydro-L-gulonate 6-phosphate (R07677, EC 3.1.1.-). Catalysed by L-ascorbate 6-phosphate lactonase: GAPWK_2406.
(3) 3-Dehydro-L-gulonate 6-phosphate => L-Xylulose 5-phosphate. 3-Dehydro-L-gulonate 6-phosphate + H+ <=> L-Xylulose 5-phosphate + CO2 (R07125, EC 4.1.1.85). Catalysed by 3-dehydro-L-gulonate-6-phosphate decarboxylase: GAPWK_2401.
(4) L-Xylulose 5-phosphate => L-Ribulose 5-phosphate. L-Ribulose 5-phosphate <=> L-Xylulose 5-phosphate (R03244, EC 5.1.3.22). Catalysed by L-ribulose-5-phosphate 3-epimerase: GAPWK_2400.
(5) L-Ribulose 5-phosphate <=> D-Xylulose 5-phosphate (R05850, EC 5.1.3.4). Catalysed by L-ribulose-5-phosphate 4-epimerase: GAPWK_0379, GAPWK_2012, GAPWK_2402.

Further reactions
  D-Glucarate <=> 5-Dehydro-4-deoxy-D-glucarate. D-Glucarate <=> 5-Dehydro-4-deoxy-D-glucarate + H2O (R02752, EC 4.2.1.40). Catalysed by glucarate dehydratase: GAPWK_0393.
  5-Dehydro-4-deoxy-D-glucarate <=> 2-Hydroxy-3-oxopropanoate + Pyruvate. 5-Dehydro-4-deoxy-D-glucarate <=> Pyruvate + 2-Hydroxy-3-oxopropanoate (R02754, EC 4.1.2.20). Catalysed by 2-dehydro-3-deoxyglucarate aldolase: GAPWK_0394.
  2-Hydroxy-3-oxopropanoate + Pyruvate <=> 2-Dehydro-3-deoxy-D-glucarate (R03277, EC 4.1.2.20). Catalysed by 2-dehydro-3-deoxyglucarate aldolase: GAPWK_0394.
  D-Glucarate <=> 2-Dehydro-3-deoxy-D-glucarate. D-Glucarate <=> 2-Dehydro-3-deoxy-D-glucarate + H2O (R08056, EC 4.2.1.40). Catalysed by glucarate dehydratase: GAPWK_0393.
  D-Galactarate <=> 5-Dehydro-4-deoxy-D-glucarate. D-Galactarate <=> 5-Dehydro-4-deoxy-D-glucarate + H2O (R05608, EC 4.2.1.42). Catalysed by galactarate dehydratase: GAPWK_0390.

Other genes on the map
  GAPWK_0365: Putative sugar phosphotransferase component II
  GAPWK_2001: PTS sysytem, mannitol-specific enzyme II,

This pathway is Ascorbate and aldarate metabolism - Gilliamella apicola.
KEGG pathway gap00053
Class: Metabolism > Carbohydrate metabolism

Modules complete in this genome
  Ascorbate degradation, ascorbate => D-xylulose-5P (M00550)
